L-phenylalanine biosynthesis in Flavobacterium sediminis

Class: Amino-acid biosynthesis. Proteins placed by automatic annotation (unreviewed entries).

Sub-pathway: phenylpyruvate from prephenate
Step 1 of 1: prephenate dehydratase (EC 4.2.1.51). Genes: DI487_04560 (A0A2U8QST7)
  prephenate + H(+) = 3-phenylpyruvate + CO2 + H2O [RHEA:21648]
